Ubiquinone biosynthesis in Sphingobium indicum UT26S

Class: Cofactor biosynthesis. Proteins placed by automatic annotation (unreviewed entries).

Member: 4-hydroxybenzoate polyprenyltransferase (EC 2.5.1.39). Genes: ubiA (SJA_C1-00930, D4YX45)
  all-trans-octaprenyl diphosphate + 4-hydroxybenzoate = 4-hydroxy-3-(all-trans-octaprenyl)benzoate + diphosphate [RHEA:27782]
Member: 2-methoxy-6-polyprenyl-1,4-benzoquinol methylase (EC 2.1.1.201); demethylmenaquinone methyltransferase (EC 2.1.1.163). Genes: coq5 (SJA_C1-08200, D4YZ72)
  a 2-methoxy-6-(all-trans-polyprenyl)benzene-1,4-diol + S-adenosyl-L-methionine = a 5-methoxy-2-methyl-3-(all-trans-polyprenyl)benzene-1,4-diol + S-adenosyl-L-homocysteine + H(+) [RHEA:28286]
  a 2-demethylmenaquinol + S-adenosyl-L-methionine = a menaquinol + S-adenosyl-L-homocysteine + H(+) [RHEA:42640]
Member: 3-demethylubiquinol 3-O-methyltransferase (EC 2.1.1.64); 2-polyprenyl-6-hydroxyphenol methylase (EC 2.1.1.222). Genes: coq3 (SJA_C1-24840, D4Z3Y6)
  a 3-demethylubiquinol + S-adenosyl-L-methionine = a ubiquinol + S-adenosyl-L-homocysteine + H(+) [RHEA:44380]
  a 3-(all-trans-polyprenyl)benzene-1,2-diol + S-adenosyl-L-methionine = a 2-methoxy-6-(all-trans-polyprenyl)phenol + S-adenosyl-L-homocysteine + H(+) [RHEA:31411]
Member: 3-demethoxyubiquinol 3-hydroxylase (EC 1.14.99.60). Genes: coq7 (SJA_C1-28760, D4Z528)
  a 5-methoxy-2-methyl-3-(all-trans-polyprenyl)benzene-1,4-diol + AH2 + O2 = a 3-demethylubiquinol + A + H2O [RHEA:50908]
Other members. Genes: ubiB (SJA_C1-08190, D4YZ71), ubiH (SJA_C1-33860, D4Z6I8)
